Sulfur metabolism in Aequorivita viscosa CGMCC 1 11023
Subsystem of EMBL GEMs Aequorivita viscosa CGMCC 1 11023, a genome-scale metabolic model of Aequorivita viscosa CGMCC 1 11023. It holds 3 reactions and 1 gene.
The model file names no subsystems; reactions are grouped by the subsystem or pathway that their identifiers have in BiGG, VMH, KEGG or MetaCyc, so a group may be only a fragment of its pathway.

reaction | equation | compartment | EC | gene rule | PMID
APSR: Adenosine 5'-phosphosulfate reductase; | Adenosine 5'-phosphosulfate + Reduced thioredoxin -> AMP + 2 H+ + Sulfite + Oxidized thioredoxin | cytosol | 1.8.4.10 | WP_073217375.1 | -
MSULR: Metanesulfonate reductase  NADPH2 | 3 H2O + 3 NADP+ + Methanethiol <-> 4 H+ + Methanesulfonate + 3 NADPH | cytosol | 1.8.2.2 | - | -
SULR2pp: Sulfite reductase (menaquinol) periplasmic | 3 Menaquinol 8 [cytosol] + 2 H+ [periplasm] + Sulfite [periplasm] -> 3 Menaquinone 8 [cytosol] + 3 H2O [periplasm] + Hydrogen sulfide [periplasm] | several | - | - | -